Escherichia coli ETEC6

Carbohydrate-active enzymes of this genome, by CAZy family (locus or protein name [GenBank protein]).
Taxonomy ID: 562
Lineage: cellular organisms; Bacteria; Pseudomonadati; Pseudomonadota; Gammaproteobacteria; Enterobacterales; Enterobacteriaceae; Escherichia
Glycoside Hydrolases (GH) in 46 proteins; GlycosylTransferases (GT) in 45 proteins; Carbohydrate Esterases (CE) in 6 proteins; Carbohydrate-Binding Modules (CBM) in 9 proteins

GH1 (3): FNW97_20350 [QEP48838.1]; FNW97_15960 [QEP48045.1]; FNW97_15140 [QEP47899.1]
GH2 (2): FNW97_17030 (EbgA) [QEP48233.1]; FNW97_01630 [QEP45517.1]
GH3 (2): FNW97_12395 (BglX) [QEP47398.1]; FNW97_05800 (NagZ) [QEP46257.1]
GH4 (3): FNW97_20130 [QEP48803.1]; FNW97_09555 [QEP46897.1]; FNW97_22360 (MelA) [QEP49190.1]
GH8 (1): FNW97_19200 (BcsZ) [QEP48636.1]
GH13 (4): FNW97_19445 (MalS) [QEP48677.1]; FNW97_11135 (AmyA) [QEP47185.1]; FNW97_07175 [QEP46495.1]; FNW97_23060 (TreC) [QEP49318.1]
GH23 (4): FNW97_14500 (MltF) [QEP47790.1]; FNW97_16285 (MltC) [QEP48104.1]; FNW97_06120 (EmtA) [QEP46316.1]; FNW97_23765 (SltY) [QEP49434.1]
GH23+CBM50+CBM50 (1): FNW97_01070 (MltD) [QEP45422.1]
GH24 (4): FNW97_03905 [QEP45911.1]; FNW97_08610 [QEP46730.1]; FNW97_06665 [QEP46407.1]; FNW97_02715 [QEP45715.1]
GH25 (1): FNW97_12245 [QEP47369.1]
GH31 (2): FNW97_19990 (YicI) [QEP48778.1]; FNW97_21130 (YihQ) [QEP48971.1]
GH37 (2): FNW97_19140 (TreF) [QEP48624.1]; FNW97_06140 [QEP46320.1]
GH38 (1): FNW97_03670 (MngB) [QEP45874.1]
GH63 (1): FNW97_17050 [QEP48237.1]
GH65 (1): FNW97_07210 (YcjT) [QEP46502.1]
GH73 (1): FNW97_05675 (FlgJ) [QEP49494.1]
GH77 (1): FNW97_18635 (MalQ) [QEP48527.1]
GH102 (1): FNW97_15680 (MltA) [QEP47999.1]
GH103 (1): FNW97_15065 (MltB) [QEP47884.1]
GH104 (1): FNW97_12055 [QEP47333.1]
GH186 (2): FNW97_05515 (MdoG) [QEP46201.1]; FNW97_07590 [QEP46571.1]
GHnc (2): FNW97_19440 [QEP48676.1]; FNW97_05750 (YceG) [QEP46247.1]
GT2 (10): FNW97_11705 [QEP47270.1]; FNW97_19210 (BcsA) [QEP48638.1]; FNW97_11805 (WcaA) [QEP47289.1]; FNW97_19725 [QEP48730.1]; FNW97_11785 (WcaE) [QEP47285.1]; FNW97_19685 (WaaH) [QEP48722.1]; FNW97_13005 (ArnC) [QEP47511.1]; FNW97_05520 (MdoH) [QEP46202.1]; FNW97_05385 (PgaC) [QEP46180.1]; FNW97_01710 [QEP45531.1]
GT2+GT2 (2): FNW97_16340 (fragment) [QEP48108.1]; FNW97_16380 [QEP49598.1]
GT4 (5): FNW97_11685 [QEP47266.1]; FNW97_11730 (WcaL) [QEP47275.1]; FNW97_11760 (WcaI) [QEP47281.1]; FNW97_11700 [QEP47269.1]; FNW97_19755 [QEP48736.1]
GT5 (1): FNW97_18695 (GlgA) [QEP48538.1]
GT8 (3): FNW97_19745 (WaaO) [QEP48734.1]; FNW97_19730 [QEP48731.1]; FNW97_19740 [QEP48733.1]
GT9 (3): FNW97_19710 (RfaF) [QEP48727.1]; FNW97_19760 (RfaQ) [QEP48737.1]; FNW97_19715 (RfaC) [QEP48728.1]
GT19 (1): FNW97_00920 (LpxB) [QEP45399.1]
GT20 (1): FNW97_10710 (OtsA) [QEP47111.1]
GT26 (1): FNW97_20710 (RffM) [QEP48902.1]
GT28 (1): FNW97_00450 (MurG) [QEP45314.1]
GT30 (1): FNW97_19765 [QEP48738.1]
GT35 (2): FNW97_18640 (MalP) [QEP48528.1]; FNW97_18690 [QEP48537.1]
GT51 (4): FNW97_18535 (MrcA) [QEP48507.1]; FNW97_17620 (MtgA) [QEP48339.1]; FNW97_14305 (PbpC) [QEP47752.1]; FNW97_00750 (MrcB) [QEP45366.1]
GT56 (1): FNW97_20700 (RffT) [QEP48900.1]
GT83 (1): FNW97_13020 (ArnT) [QEP47514.1]
GT119 (2): FNW97_03200 (MrdB) [QEP45805.1]; FNW97_00445 (FtsW) [QEP45313.1]
GT120 (1): FNW97_20705 (WzyE) [QEP48901.1]
GT121 (1): FNW97_19720 [QEP48729.1]
GT134 (1): FNW97_11710 (WzY) [QEP47271.1]
GTnc (3): FNW97_11795 (WcaC) [QEP47287.1]; FNW97_11695 [QEP47268.1]; FNW97_16345 [QEP48109.1]
CE4+GH153 (1): FNW97_05395 (PgaB) (fragment) [QEP46182.1]
CE8 (1): FNW97_03870 [QEP45905.1]
CE9 (1): FNW97_03385 (NagA) [QEP45830.1]
CE11 (1): FNW97_00480 (LpxC) [QEP45320.1]
CEnc (2): FNW97_09550 (ChbG) [QEP46896.1]; FNW97_23375 [QEP49368.1]
CBM5+CBM5+CBM5+CBM5+CBM5+GH18 (1): FNW97_18240 (ChiA) [QEP48449.1]
CBM34+GH13 (1): FNW97_01905 (MalZ) [QEP45563.1]
CBM48+GH13 (2): FNW97_18710 (GlgB) [QEP48541.1]; FNW97_18705 (GlgX) [QEP48540.1]
CBM50 (4): FNW97_15865 [QEP48031.1]; FNW97_14890 (KbP) [QEP47853.1]; FNW97_15280 (NlpD) [QEP47927.1]; FNW97_10195 (MepM) [QEP47016.1]